# Bacterial invasion of epithelial cells - Carassius gibelio (silver crucian carp)
KEGG pathway cgib05100
Organism: Carassius gibelio (silver crucian carp) (Eukaryotes > Animals > Fishes > Cypriniformes)
The steps and any description are KEGG's general ones. This genome's genes are matched to them by orthology.
Class: Human Diseases > Infectious disease: bacterial

[Interactions and regulation (reference wiring, genes placed by orthology)]
- cdh31/127961419 [CDH1]/128016583 [CDH1] activates 127974915 [CTNNB1].
- 127974915 [CTNNB1] is linked to 127971064 [CTNNA] and arhgap10 (relation type not given).
- arhgap10 activates actb1 group (actb1, actb2, 127952022 [ACTB_G1], 127986574 [ACTB_G1]).
- 127973172 [CBL]/128029226 [CBL] ubiquitinates 127947065 [MET]/128014220 [MET].
- 127947065 [MET]/128014220 [MET] phosphorylates gab1.
- gab1 activates pik3r2 group (pik3r2, pik3cb, pik3cd, 127958869 [PIK3R1_2_3], 127959732 [PIK3R1_2_3], 127993415 [PIK3R1_2_3], 128015645 [PIK3R1_2_3], 128028794 [PIK3R1_2_3], 127944621 [PIK3CA_B_D], 127968215 [PIK3CA_B_D], zgc:158659, 128022166 [PIK3CA_B_D]) and 128029203 [CRK].
- pik3r2 group activates cdc42l group (cdc42l, cdc42l2, 127968242 [CDC42], 128022081 [CDC42], 128030583 [CDC42]).
- 128029203 [CRK] activates 128025507 [DOCK1].
- 128025507 [DOCK1] activates 127944461 [RAC1] group (127944461 [RAC1], 127953107 [RAC1], 127969250 [RAC1], 128015526 [RAC1], 128024968 [RAC1]).
- 127944461 [RAC1] group activates wasf1/wasf2.
- wasf1/wasf2 activates actr2a group (actr2a, actr2b, actr3b, zgc:101810, 128020822 [ACTR2], 128026510 [ACTR2], 127933865 [ACTR3], 127964996 [ACTR3], 128020040 [ACTR3], 128021572 [ACTR3], 127938957 [ARPC5], 127941772 [ARPC3]).
- actr2a group activates actb1 group.
- 127965162 [FN1]/128019622 [FN1] activates itgb1a group (itgb1a, 127945123 [ITGA5], 128011333 [ITGA5], 127934554 [ITGB1], 127951055 [ITGB1], 128013198 [ITGB1]).
- itgb1a group activates 127966624 [ILK]/128021203 [ILK].
- ptk2ab group (ptk2ab, 127935309 [PTK2], 127979075 [PTK2], 128031034 [PTK2]) activates 127977038 [BCAR1].
- 127977339 [ARHGEF26] activates rhogc group (rhogc, 127941510 [RHOG], 127958578 [RHOG], 127971103 [RHOG], 127973126 [RHOG], 128026897 [RHOG], 128028588 [RHOG]).
- rhogc group activates 128022690 [ELMO2].
- 128022690 [ELMO2] activates 128025507 [DOCK1].
- rhoab group (rhoab, rhoac, rhocb, 127942578 [RHOA], 127945095 [RHOA], 127959167 [RHOA], 127963518 [RHOA], 127963583 [RHOA], 127987551 [RHOA], 128015911 [RHOA], 128018605 [RHOA], 128018866 [RHOA]) activates actb1 group.
- vcla group (vcla, 127968804 [VCL], 128025539 [VCL], 128026209 [VCL]) activates actb1 group.

[Genes]
- 127944621: phosphatidylinositol-4,5-bisphosphate 3-kinase catalytic subunit alpha/beta/delta [K00922; EC 2.7.1.153]
- 127968215: phosphatidylinositol-4,5-bisphosphate 3-kinase catalytic subunit alpha/beta/delta [K00922; EC 2.7.1.153]
- pik3cb (127972532): phosphatidylinositol-4,5-bisphosphate 3-kinase catalytic subunit alpha/beta/delta [K00922; EC 2.7.1.153]
- zgc:158659 (128011316): phosphatidylinositol 4,5-bisphosphate 3-kinase catalytic subunit alpha isoform [K00922; EC 2.7.1.153]
- pik3cd (128011350): phosphatidylinositol-4,5-bisphosphate 3-kinase catalytic subunit alpha/beta/delta [K00922; EC 2.7.1.153]
- 128022166: phosphatidylinositol-4,5-bisphosphate 3-kinase catalytic subunit alpha/beta/delta [K00922; EC 2.7.1.153]
- 127938862: dynamin-2-like [K01528; EC 3.6.5.5]
- dnm1a (127958419): dynamin-1a [K01528; EC 3.6.5.5]
- dnm1b (127958751): dynamin-1 isoform X1 [K01528; EC 3.6.5.5]
- 127983926: dynamin-3-like isoform X1 [K01528; EC 3.6.5.5]
- 127996802: dynamin-1-like [K01528; EC 3.6.5.5]
- 128014941: dynamin-1-like [K01528; EC 3.6.5.5]
- dnm3b (128021996): dynamin-3 [K01528; EC 3.6.5.5]
- 127974915: catenin beta-1 isoform X1 [K02105]
- pik3r2 (127950792): phosphoinositide-3-kinase regulatory subunit alpha/beta/delta [K02649]
- 127958869: phosphoinositide-3-kinase regulatory subunit alpha/beta/delta [K02649]
- 127959732: phosphoinositide-3-kinase regulatory subunit alpha/beta/delta [K02649]
- 127993415: phosphoinositide-3-kinase regulatory subunit alpha/beta/delta [K02649]
- 128015645: phosphoinositide-3-kinase regulatory subunit alpha/beta/delta [K02649]
- 128028794: phosphoinositide-3-kinase regulatory subunit alpha/beta/delta [K02649]
- 127944461: ras-related C3 botulinum toxin substrate 1-like [K04392]
- 127953107: ras-related C3 botulinum toxin substrate 1 [K04392]
- 127969250: ras-related C3 botulinum toxin substrate 1-like [K04392]
- 128015526: ras-related C3 botulinum toxin substrate 1-like [K04392]
- 128024968: ras-related C3 botulinum toxin substrate 1-like [K04392]
- 127968242: cell division control protein 42 homolog isoform X1 [K04393]
- cdc42l (127974577): cell division cycle 42, like [K04393]
- cdc42l2 (128011367): cell division cycle 42 like 2 isoform X1 [K04393]
- 128022081: cell division control protein 42 homolog isoform X1 [K04393]
- 128030583: cell division control protein 42 homolog [K04393]
- 128029203: adapter molecule crk-like [K04438]
- 127942578: transforming protein RhoA-like [K04513]
- 127945095: rho-related GTP-binding protein RhoA-C-like [K04513]
- 127959167: rho-related GTP-binding protein RhoA-D-like [K04513]
- 127963518: rho-related GTP-binding protein RhoA-D-like [K04513]
- 127963583: rho-related GTP-binding protein RhoA-A-like [K04513]
- rhoab (127963868): rho-related GTP-binding protein RhoA-B [K04513]
- 127987551: transforming protein RhoA-like [K04513]
- rhoac (128011445): rho-related GTP-binding protein RhoA-C [K04513]
- 128015911: rho-related GTP-binding protein RhoA-D-like [K04513]
- rhocb (128018604): rho-related GTP-binding protein RhoA-D [K04513]
- 128018605: rho-related GTP-binding protein RhoA-B-like [K04513]
- 128018866: rho-related GTP-binding protein RhoA-A isoform X1 [K04513]
- 127948765: clathrin light chain A-like isoform X1 [K04644]
- 127975427: clathrin light chain A-like isoform X1 [K04644]
- cltcl1 (127963486): clathrin heavy chain 1 isoform X1 [K04646]
- 127966913: clathrin heavy chain 1-like isoform X1 [K04646]
- 127972160: clathrin heavy chain 1 isoform X1 [K04646]
- 128021139: clathrin heavy chain 1-like [K04646]
- cltcb (128029317): clathrin, heavy chain b (Hc) isoform X1 [K04646]
- 127973172: E3 ubiquitin-protein ligase CBL-like [K04707; EC 2.3.2.27]
- 128029226: E3 ubiquitin-protein ligase CBL-like isoform X1 [K04707; EC 2.3.2.27]
- 127947065: proto-oncogene tyrosine-protein kinase Met [K05099; EC 2.7.10.1]
- 128014220: proto-oncogene tyrosine-protein kinase Met [K05099; EC 2.7.10.1]
- 127961419: B-cadherin-like isoform X1 [K05689]
- cdh31 (127961420): B-cadherin [K05689]
- 128016583: B-cadherin-like isoform X1 [K05689]
- 127971064: catenin alpha-1-like [K05691]
- actb1 (127948615): actin, cytoplasmic 1 [K05692]
- 127952022: actin, cytoplasmic 1 [K05692]
- actb2 (127953834): actin, cytoplasmic 2 [K05692]
- 127986574: actin, cytoplasmic 1 isoform X1 [K05692]
- 127968804: vinculin-like isoform X1 [K05700]
- vcla (127970313): vinculin a isoform X1 [K05700]
- 128025539: vinculin-like [K05700]
- 128026209: vinculin-like isoform X1 [K05700]
- 127965162: fibronectin-like isoform X1 [K05717]
- 128019622: fibronectin-like isoform X1 [K05717]
- 127934554: integrin beta-1-A-like isoform X1 [K05719]
- itgb1a (127946447): integrin beta-1a isoform X1 [K05719]
- 127951055: integrin beta-1-like isoform X1 [K05719]
- 128013198: integrin beta-1-like isoform X1 [K05719]
- 127935309: focal adhesion kinase 1-like isoform X1 [K05725; EC 2.7.10.2]
- ptk2ab (127974942): focal adhesion kinase 1 isoform X1 [K05725; EC 2.7.10.2]
- 127979075: focal adhesion kinase 1-like isoform X1 [K05725; EC 2.7.10.2]
- 128031034: focal adhesion kinase 1-like isoform X1 [K05725; EC 2.7.10.2]
- 127977038: breast cancer anti-estrogen resistance protein 1-like isoform X1 [K05726]
- wasf2 (127979329): wiskott-Aldrich syndrome protein family member 2 [K05748]
- wasf1 (127984018): actin-binding protein WASF1 isoform X1 [K05753]
- 127938957: actin-related protein 2/3 complex subunit 5-A-like [K05754]
- 127941772: actin-related protein 2/3 complex subunit 3-B-like [K05756]
- 127966624: integrin-linked protein kinase [K06272; EC 2.7.11.1]
- 128021203: integrin-linked protein kinase-like [K06272; EC 2.7.11.1]
- 128014504: caveolin-1 [K06278]
- 127945123: integrin alpha-5-like [K06484]
- 128011333: integrin alpha-5-like [K06484]
- 127941510: rho-related GTP-binding protein RhoG-like [K07863]
- 127958578: rho-related GTP-binding protein RhoG-like [K07863]
- 127971103: rho-related GTP-binding protein RhoG-like [K07863]
- 127973126: rho-related GTP-binding protein RhoG-like [K07863]
- rhogc (128005166): ras homolog gene family, member Gc [K07863]
- 128026897: rho-related GTP-binding protein RhoG-like [K07863]
- 128028588: rho-related GTP-binding protein RhoG-like [K07863]
- gab1 (127948856): GRB2-associated-binding protein 1 isoform X1 [K09593]
- 128025507: dedicator of cytokinesis protein 1-like isoform X1 [K13708]
- 127963558: mitotic spindle assembly checkpoint protein MAD2B-like isoform X1 [K13728]
- arhgap10 (127949624): rho GTPase-activating protein 10 [K13736]
- cd2ap (127938426): CD2-associated protein isoform X1 [K13738]
- 127983990: CD2-associated protein-like isoform X1 [K13738]
- 127993266: CD2-associated protein-like isoform X1 [K13738]
- 127977339: Rho guanine nucleotide exchange factor 26 [K13744]
- 127948614: neuronal-specific septin-3 isoform X1 [K16938]
- 127948666: septin-9-like isoform X1 [K16938]
- 127950775: neuronal-specific septin-3-like isoform X1 [K16938]
- septin12 (127952353): septin-9 isoform X1 [K16938]
- septin9b (127959283): septin 9b isoform X1 [K16938]
- 128015498: septin-9-like [K16938]
- 128018833: neuronal-specific septin-3-like isoform X1 [K16938]
- 128019374: septin-9-like [K16938]
- septin8a (127941829): septin-8-A isoform X1 [K16939]
- 127971367: septin-6 isoform X1 [K16939]
- 127971897: septin-8-B isoform X1 [K16939]
- 127986210: septin-8-A-like isoform X1 [K16939]
- 128027217: septin-6 isoform X1 [K16939]
- 127951080: septin-2B isoform X1 [K16942]
- 127963092: septin-2 [K16942]
- 128019014: septin-2-like [K16942]
- 128027645: septin-2B isoform X1 [K16942]
- actr2a (127949019): actin-related protein 2-A [K17260]
- actr2b (127970180): actin-related protein 2-B [K17260]
- zgc:101810 (128017424): actin-related protein 2-B [K17260]
- 128020822: actin-related protein 2-A [K17260]
- 128026510: actin-related protein 2-B-like [K17260]
- 127933865: actin-related protein 3-like [K18584]
- 127964996: actin-related protein 3-like [K18584]
- actr3b (128013687): actin-related protein 3B [K18584]
- 128020040: actin-related protein 3 [K18584]
- 128021572: actin-related protein 3-like [K18584]
- 128022690: engulfment and cell motility protein 2-like isoform X1 [K18985]
- dnm2b (127949416): dynamin-2 isoform X1 [K23484; EC 3.6.5.5]
